Glycerolipid metabolism - Sorex fumeus (smoky shrew)
KEGG pathway sfum00561
Organism: Sorex fumeus (smoky shrew) (Eukaryotes > Animals > Mammals > Eulipotyphla)
Genes are placed on KEGG's reference pathway by orthology. The organism may not use every step.
Class: Metabolism > Lipid metabolism

[Triacylglycerol biosynthesis (module M00089, complete in this genome)]
1) sn-Glycerol 3-phosphate => 1-Acyl-sn-glycerol 3-phosphate. sn-Glycerol 3-phosphate + Acyl-CoA <=> 1-Acyl-sn-glycerol 3-phosphate + CoA (R00851, EC 2.3.1.15). Catalysed by glycerol-3-phosphate O-acyltransferase 1/2: GPAM (130029579), GPAT2 (130031360); glycerol-3-phosphate O-acyltransferase 3/4: GPAT3 (130020658), GPAT4 (130026108).
2) 1-Acyl-sn-glycerol 3-phosphate => Phosphatidate. Phosphatidate + CoA <=> 1-Acyl-sn-glycerol 3-phosphate + Acyl-CoA (R02241, EC 2.3.1.51). Catalysed by lysophosphatidate acyltransferase: AGPAT1 (130035661), AGPAT2 (130040786); lysocardiolipin and lysophospholipid acyltransferase: LCLAT1 (130034590); lysophospholipid acyltransferase 1/2: MBOAT2 (130032580), MBOAT1 (130040445); lysophosphatidic acid acyltransferase / lysophosphatidylinositol acyltransferase: AGPAT3 (130028534), AGPAT4 (130034798); lysophosphatidiate acyltransferase: AGPAT5 (130023533).
3) Phosphatidate => 1,2-Diacyl-sn-glycerol. Phosphatidate + H2O <=> 1,2-Diacyl-sn-glycerol + Orthophosphate (R02239, EC 3.1.3.4). Catalysed by phospholipid phosphatase: 130019922, PLPP1 (130021323), PLPP2 (130022126), PLPP3 (130031056); phosphatidate phosphatase LPIN: LPIN3 (130030410), LPIN1 (130036603), LPIN2 (130045220); diacylglycerol diphosphate phosphatase / phosphatidate phosphatase: PLPP5 (130026090), PLPP4 (130029642).
4) 1,2-Diacyl-sn-glycerol => Triacylglycerol. Triacylglycerol + CoA <=> 1,2-Diacyl-sn-glycerol + Acyl-CoA (R02251, EC 2.3.1.20). Catalysed by diacylglycerol O-acyltransferase 1: DGAT1 (130033521); diacylglycerol O-acyltransferase 2: DGAT2 (130025107); 2-acylglycerol O-acyltransferase 3: MOGAT3 (130017547).

[Acylglycerol degradation (module M00098, complete in this genome)]
1) Triacylglycerol => 1,2-Diacyl-sn-glycerol. Triacylglycerol + H2O <=> 1,2-Diacyl-sn-glycerol + Fatty acid (R02250, EC 3.1.1.3). Catalysed by bile salt-stimulated lipase: CEL (130040670); patatin-like phospholipase domain-containing protein 3: PNPLA3 (130016339); pancreatic triacylglycerol lipase: PNLIP (130029714); pancreatic lipase-related protein 1: PNLIPRP1 (130029708); pancreatic lipase-related protein 2: 130029733; pancreatic lipase-related protein 3: PNLIPRP3 (130029440); gastric triacylglycerol lipase: 130029798; patatin-like phospholipase domain-containing protein 2: PNPLA2 (130039896); hepatic triacylglycerol lipase: LIPC (130038996); endothelial lipase: LIPG (130045392).
2) 1,2-Diacyl-sn-glycerol => 1-Acylglycerol. 1,2-Diacyl-sn-glycerol + H2O <=> 1-Acylglycerol + Fatty acid (R02687, EC 3.1.1.3). Catalysed by bile salt-stimulated lipase: CEL; patatin-like phospholipase domain-containing protein 3: PNPLA3; pancreatic triacylglycerol lipase: PNLIP; pancreatic lipase-related protein 1: PNLIPRP1; pancreatic lipase-related protein 2: 130029733; pancreatic lipase-related protein 3: PNLIPRP3; gastric triacylglycerol lipase: 130029798; patatin-like phospholipase domain-containing protein 2: PNPLA2; hepatic triacylglycerol lipase: LIPC; endothelial lipase: LIPG.
3) 1-Acylglycerol => Glycerol. 1-Acylglycerol + H2O <=> Glycerol + Fatty acid (R01351, EC 3.1.1.23). Catalysed by acylglycerol lipase: MGLL (130037645); abhydrolase domain-containing protein 16A: ABHD16A (130035282).

[Further reactions]
Glycerol => sn-Glycerol 3-phosphate. ATP + Glycerol <=> ADP + sn-Glycerol 3-phosphate (R00847, EC 2.7.1.30). Catalysed by glycerol kinase: GK2 (130020553), GK (130039358), 130043673.
1-Acylglycerol => 1-Acyl-sn-glycerol 3-phosphate. ATP + 1-Acylglycerol <=> ADP + 1-Acyl-sn-glycerol 3-phosphate (R02757, EC 2.7.1.94). Catalysed by acylglycerol kinase: AGK (130032334).
1-Acylglycerol => 1,2-Diacyl-sn-glycerol. Acyl-CoA + 1-Acylglycerol <=> CoA + 1,2-Diacyl-sn-glycerol (R03755, EC 2.3.1.22). Catalysed by 2-acylglycerol O-acyltransferase 3: MOGAT3; 2-acylglycerol O-acyltransferase 2: MOGAT2 (130025360); 2-acylglycerol O-acyltransferase 1: MOGAT1 (130021122); DGAT1/2-independent enzyme synthesizing storage lipids: TMEM68 (130018956).
1,2-Diacyl-sn-glycerol => Phosphatidate. ATP + 1,2-Diacyl-sn-glycerol <=> ADP + Phosphatidate (R02240, EC 2.7.1.107). Catalysed by diacylglycerol kinase (ATP): DGKH (130019252), DGKB (130027333), DGKA (130029150), DGKG (130030173), DGKQ (130030262), DGKD (130030542), DGKI (130032312), DGKE (130035584), DGKK (130036713), DGKZ (130038978).
Digalactosyl-diacylglycerol => 1,2-Diacyl-3-beta-D-galactosyl-sn-glycerol. Digalactosyl-diacylglycerol + H2O <=> 1,2-Diacyl-3-beta-D-galactosyl-sn-glycerol + D-Galactose (R04470, EC 3.2.1.22). Catalysed by alpha-galactosidase: GLA (130032629).
Triacylglycerol => Fatty acid + 1,2-Diacyl-sn-glycerol. Glycerol + Fatty acid <=> Triacylglycerol (R01350, EC 3.1.1.34). Catalysed by lipoprotein lipase: LPL (130028347).
1-Acylglycerol => 1,2-Diacyl-sn-glycerol. 2,3-Dehydroacyl-CoA + 1-Acylglycerol <=> CoA + 1,2-Diacyl-sn-glycerol (R03756, EC 2.3.1.22). Catalysed by 2-acylglycerol O-acyltransferase 3: MOGAT3; 2-acylglycerol O-acyltransferase 2: MOGAT2; 2-acylglycerol O-acyltransferase 1: MOGAT1; DGAT1/2-independent enzyme synthesizing storage lipids: TMEM68.
Glycerone => Glycerone phosphate. ATP + Glycerone <=> ADP + Glycerone phosphate (R01011, EC 2.7.1.29). Catalysed by triose/dihydroxyacetone kinase / FAD-AMP lyase (cyclizing): TKFC (130040027).
Glycerol <=> D-Glyceraldehyde. Glycerol + NAD+ <=> D-Glyceraldehyde + NADH + H+ (R01036, EC 1.1.1.21). Catalysed by aldehyde reductase: 130032436, AKR1B10 (130032452).
D-Glyceraldehyde <=> D-Glycerate. D-Glyceraldehyde + NAD+ + H2O <=> D-Glycerate + NADH + H+ (R01752, EC 1.2.1.3). Catalysed by aldehyde dehydrogenase (NAD+): ALDH2 (130016493), ALDH1B1 (130026330), ALDH16A1 (130043835), ALDH3A2 (130044223); aldehyde dehydrogenase family 9 member A1: ALDH9A1 (130018804); aldehyde dehydrogenase family 7 member A1: ALDH7A1 (130032795).
D-Glycerate => 2-Phospho-D-glycerate. D-Glycerate + ATP <=> 2-Phospho-D-glycerate + ADP (R08572, EC 2.7.1.165). Catalysed by glycerate 2-kinase: GLYCTK (130037542).
Glycerol <=> D-Glyceraldehyde. Glycerol + NADP+ <=> D-Glyceraldehyde + NADPH + H+ (R01041, EC 1.1.1.2, 1.1.1.21). Catalysed by alcohol dehydrogenase (NADP+): AKR1A1 (130039079); aldehyde reductase: 130032436, AKR1B10.

[Modules complete in this genome]
Acylglycerol degradation (M00098)
Triacylglycerol biosynthesis (M00089)
